A KEGG organism pathway
Organism: Pseudomonas aeruginosa SCV20265 (Prokaryotes > Bacteria > other Gammaproteobacteria > Pseudomonas)
The steps and any description are KEGG's general ones. This genome's genes are matched to them by orthology.

[Genes]
- SCV20265_4755: Ribonuclease III [K03685; EC 3.1.26.3]
- SCV20265_5611: 3'-to-5' oligoribonuclease (orn) [K13288; EC 3.1.-.-]
- SCV20265_5436: Hypothetical protein [K07178; EC 2.7.11.1]

Name of this pathway: Ribosome biogenesis in eukaryotes - Pseudomonas aeruginosa SCV20265
KEGG pathway paes03008
Class: Genetic Information Processing > Translation
